Pathway: Cationic antimicrobial peptide (CAMP) resistance - Mycolicibacterium aurum
KEGG pathway mauu01503
Organism: Mycolicibacterium aurum (Prokaryotes > Bacteria > Actinomycetota > Mycolicibacterium)
Derived from the reference map by orthology, which does not show that the pathway is active here.
Class: Human Diseases > Drug resistance: antimicrobial

Cationic antimicrobial peptides (CAMPs) play an important role in host defense against microbial infection and are key components of the innate immune response. These are found among all classes of life ranging from prokaryotes to humans. In addition to the natural peptides, thousands of synthetic variants have been produced. CAMPs weaken the integrity of the bacterial inner and outer membranes and subsequently kill bacterial cells. On the other hand, bacteria have developed a number of mechanisms against CAMPs. These resistance mechanisms include decreased affinity to CAMPs by substitution of anionic cell surface constituents with cationic molecules; biosynthesis and crosslinking of cell envelope components; external trapping mechanisms that bind or neutralize the CAMPs by direct secretion of proteins, or the release of CAMPs binding molecules from the host cell surface; membrane efflux pumps; and production of peptidases.

Genes
- lytC_1 (NCTC10437_05266): cell wall hydrolase/autolysin [K01448; EC 3.5.1.28]
- lytC_2 (NCTC10437_05755): peptidoglycan binding domain-containing protein [K01448; EC 3.5.1.28]
- ppiA (NCTC10437_00014): peptidyl-prolyl isomerase [K03767; EC 5.2.1.8]
- degP_1 (NCTC10437_04222): peptidase S1 and S6, chymotrypsin/Hap [K04771; EC 3.4.21.107]
